Cell cycle organisation > organellar DNA replication > DNA gyrase complex > subunit A
Oryza alta, MapMan bin assignment (PLAZA 5.0)

Identifier: 13.5.3.1
Parent bin: Cell cycle organisation > organellar DNA replication > DNA gyrase complex

Genes assigned to this bin (2):
- GWHGAZTO077174
- GWHGAZTO027291
